Nitrate reduction (assimilation) in Moelleriella libera RCEF 2490

Class: Nitrogen metabolism. Proteins placed by automatic annotation (unreviewed entries).

Member: nitrite reductase [NAD(P)H] (EC 1.7.1.4); nitrite reductase (NADH) (EC 1.7.1.15). Genes: AAL_03465 (A0A168D981)
  NH4(+) + 3 NAD(+) + 2 H2O = nitrite + 3 NADH + 5 H(+) [RHEA:24628]
  NH4(+) + 3 NADP(+) + 2 H2O = nitrite + 3 NADPH + 5 H(+) [RHEA:24632]
